NAD(+) biosynthesis in Halobiforma nitratireducens JCM 10879

Class: Cofactor biosynthesis. Proteins placed by automatic annotation (unreviewed entries).

Sub-pathway: NAD(+) from deamido-NAD(+) (ammonia route)
Step 1 of 1: NAD(+) synthase (EC 6.3.1.5). Genes: nadE (C446_15161, M0LHF4)
  deamido-NAD(+) + NH4(+) + ATP = AMP + diphosphate + NAD(+) + H(+) [RHEA:21188]

Sub-pathway: NAD(+) from nicotinamide D-ribonucleotide
Step 1 of 1: nicotinamide-nucleotide adenylyltransferase (EC 2.7.7.1). Genes: C446_05875 (M0MBP3)
  beta-nicotinamide D-ribonucleotide + ATP + H(+) = diphosphate + NAD(+) [RHEA:21360]

Sub-pathway: quinolinate from iminoaspartate
Step 1 of 1: quinolinate synthase (EC 2.5.1.72). Genes: nadA (C446_05205, M0M7J4)
  iminosuccinate + dihydroxyacetone phosphate = quinolinate + phosphate + 2 H2O + H(+) [RHEA:25888]

Sub-pathway: nicotinate D-ribonucleotide from quinolinate
Step 1 of 1: nicotinate-nucleotide diphosphorylase (carboxylating) (EC 2.4.2.19). Genes: C446_05195 (M0MAN3)
  nicotinate beta-D-ribonucleotide + CO2 + diphosphate = quinolinate + 5-phospho-alpha-D-ribose 1-diphosphate + 2 H(+) [RHEA:12733]

Not placed at a step:
Other members. Genes: C446_05200 (M0MBA2)
